EMBL GEMs Aeromonas salmonicida subsp salmonicida A449: Fatty Acid Degradation
Organism: Aeromonas salmonicida subsp salmonicida A449
3 reactions and 3 genes.
The model file names no subsystems; reactions are grouped by the subsystem or pathway that their identifiers have in BiGG, VMH, KEGG or MetaCyc, so a group may be only a fragment of its pathway.

1. Acyl-CoA dehydrogenase (butanoyl-CoA) (ACOAD1), EC 1.3.99.2
   Crotonoyl-CoA + H+ + NADH => Butanoyl-CoA + NAD+  (cytosol)
   Genes: WP_085941454.1

2. Acyl-CoA dehydrogenase (hexanoyl-CoA) (ACOAD2), EC 1.3.1.44
   H+ + Trans-Hex-2-enoyl-CoA + NADH => Hexanoyl-CoA (n-C6:0CoA) + NAD+  (cytosol)
   Genes: WP_011898906.1 or WP_085941454.1

3. Fatty acid  CoA ligase  tetradecanoate (FACOAL140)
   ATP + CoA + Tetradecanoate (n-C14:0) => AMP + Diphosphate + Tetradecanoyl-CoA (n-C14:0CoA)  (cytosol)
   Genes: WP_005311684.1